Organism: Citrus clementina
Source: MapMan bin assignment (PLAZA 5.0)

Genes assigned to this bin (1):
- LOC18051131 (serrate RNA effector molecule)

MapMan bin: RNA processing > mRNA silencing > miRNA pathway > DCL1-HYL1 miRNA biogenesis complex > component SERRATE
Identifier: 16.9.2.1.3
Parent bin: RNA processing > mRNA silencing > miRNA pathway > DCL1-HYL1 miRNA biogenesis complex
